Vesicle trafficking > endocytic trafficking > Retromer-mediated protein recycling > regulatory factor (SNX2)
Oryza sativa Kitaake, MapMan bin assignment (PLAZA 5.0)

Identifier: 22.4.2.3
Parent bin: Vesicle trafficking > endocytic trafficking > Retromer-mediated protein recycling

Genes assigned to this bin (3):
- OsKitaake01g385500
- OsKitaake05g195900
- OsKitaake05g124800
